Pathway: Cobalamin transport and metabolism - Nguyenibacter sp. L1
KEGG pathway ngu04980
Organism: Nguyenibacter sp. L1 (Prokaryotes > Bacteria > Alphaproteobacteria > Nguyenibacter)
Derived from the reference map by orthology, which does not show that the pathway is active here.
Class: Organismal Systems > Digestive system

## Interactions and regulation (reference wiring, genes placed by orthology)
* QN315_18215 [MMAB] activates Cob(II)alamin by binding.

## Genes
* QN315_18215: cob(I)yrinic acid a,c-diamide adenosyltransferase [K00798; EC 2.5.1.17]
* metH (QN315_06615): methionine synthase [K00548; EC 2.1.1.13]
